One subsystem of EMBL GEMs Granulicella mallensis MP5ACTX8, a genome-scale metabolic model of Granulicella mallensis MP5ACTX8: 4 reactions and 4 genes.
The model file names no subsystems; reactions are grouped by the subsystem or pathway that their identifiers have in BiGG, VMH, KEGG or MetaCyc, so a group may be only a fragment of its pathway.

1. L-alanine dehydrogenase, EC 1.4.1.1
   L-Alanine + H2O + NAD+ => H+ + NADH + Ammonium + Pyruvate  (cytosol)
   Genes: WP_014266827.1

2. Pyridoxal-5-phosphate synthase
   Glyceraldehyde 3-phosphate + L-Glutamine + Alpha-D-Ribose 5-phosphate => L-Glutamate + H+ + 3 H2O + Phosphate + Pyridoxal 5'-phosphate  (cytosol)
   Genes: WP_014264583.1 and WP_044178004.1

3. Ornithine transacetylase, EC 2.3.1.35
   N2-Acetyl-L-ornithine + L-Glutamate <=> N-Acetyl-L-glutamate + Ornithine  (cytosol)
   Genes: WP_014265102.1

4. Phosphoserine:homoserine phosphotransferase
   L-Homoserine + O-Phospho-L-serine => O-Phospho-L-homoserine + L-Serine  (cytosol)

Genes: WP_014266827.1, WP_014265102.1, WP_014264583.1, WP_044178004.1

Subsystem: Amino Acid Metabolism